EMBL GEMs Melghirimyces thermohalophilus DSM 45514: Transport, Outer Membrane
Organism: Melghirimyces thermohalophilus DSM 45514
9 reactions and 1 gene.
The model file names no subsystems; reactions are grouped by the subsystem or pathway that their identifiers have in BiGG, VMH, KEGG or MetaCyc, so a group may be only a fragment of its pathway.

1. 3,4DHBZt2 (3_4DHBZt2)
   3,4-Dihydroxybenzoate [extracellular space] <-> 3,4-Dihydroxybenzoate [periplasm]

2. 3-methylbutanoic acid transport via diffusion (extracellular to periplasm) (3MBtex)
   3-Methylbutanoic acid [extracellular space] <-> 3-Methylbutanoic acid [periplasm]

3. 4-hydroxybenzaldehyde transport via diffusion (extracellular to periplasm) (4HBALDtex)
   4-Hydroxybenzaldehyde [extracellular space] <-> 4-Hydroxybenzaldehyde [periplasm]

4. Benzaldehyde transport via diffusion (Extra-organism to periplasm) (BZALtex)
   Benzaldehyde [periplasm] <-> Benzaldehyde [extracellular space]

5. Catechol transport via diffusion  extracellular to periplasm (CATECHOLtex)
   Catechol [extracellular space] <-> Catechol [periplasm]

6. Deoxycytidine transport via diffusion (extracellular to periplasm) (DCYTtex)
   Deoxycytidine [extracellular space] <-> Deoxycytidine [periplasm]

7. Fatty acid (dodecanoate) transport via facilitated irreversible diffusion (extracellular to periplasm) (DDCAtexi)
   Dodecanoate (n-C12:0) [extracellular space] -> Dodecanoate (n-C12:0) [periplasm]

8. 4-hydroxyphenylacetate transport via diffusion (extracellular to periplasm) (HPAtex)
   4-Hydroxyphenylacetate [extracellular space] <-> 4-Hydroxyphenylacetate [periplasm]
   Genes: WP_091570415.1

9. Tetradecanoate transport via facilitated irreversible diffusion (extracellular to periplasm) (TTDCAtexi)
   Tetradecanoate (n-C14:0) [extracellular space] -> Tetradecanoate (n-C14:0) [periplasm]